Pathway: Vitamin B6 metabolism - Naumovozyma castellii
KEGG pathway ncs00750
Organism: Naumovozyma castellii (Eukaryotes > Fungi > Ascomycetes > Saccharomycetes)
Projected from a reference pathway through KEGG orthologs, so not all of it need apply to this organism.
Class: Metabolism > Metabolism of cofactors and vitamins

Reactions
* 2-Oxo-3-hydroxy-4-phosphobutanoate <=> O-Phospho-4-hydroxy-L-threonine. O-Phospho-4-hydroxy-L-threonine + 2-Oxoglutarate <=> 2-Oxo-3-hydroxy-4-phosphobutanoate + L-Glutamate (R05085, EC 2.6.1.52). Catalysed by phosphoserine aminotransferase: NCAS0F00420 (NCAS_0F00420).
* Pyridoxine phosphate => Pyridoxal phosphate. Pyridoxine phosphate + Oxygen <=> Hydrogen peroxide + Pyridoxal phosphate (R00278, EC 1.4.3.5). Catalysed by pyridoxamine 5'-phosphate oxidase: NCAS0A01910 (NCAS_0A01910), NCAS0I01810 (NCAS_0I01810).
* D-Ribose 5-phosphate + D-Glyceraldehyde 3-phosphate + L-Glutamine => Pyridoxal phosphate. D-Ribose 5-phosphate + D-Glyceraldehyde 3-phosphate + L-Glutamine <=> Pyridoxal phosphate + L-Glutamate + 3 H2O + Orthophosphate (R10089, EC 4.3.3.6). Catalysed by pyridoxal 5'-phosphate synthase pdxS subunit: NCAS0H03630 (NCAS_0H03630); pyridoxal 5'-phosphate synthase pdxT subunit: NCAS0H03640 (NCAS_0H03640).
* O-Phospho-4-hydroxy-L-threonine => 4-Hydroxy-L-threonine. O-Phospho-4-hydroxy-L-threonine + H2O <=> 4-Hydroxy-L-threonine + Orthophosphate (R05086, EC 4.2.3.1). Catalysed by threonine synthase: NCAS0D04460 (NCAS_0D04460).
* Pyridoxine <=> Pyridoxal. Pyridoxine + NADP+ <=> Pyridoxal + NADPH + H+ (R01708, EC 1.1.1.65). Catalysed by pyridoxine 4-dehydrogenase: NCAS0A11670 (NCAS_0A11670), NCAS0G03040 (NCAS_0G03040).
* Pyridoxal => Pyridoxal phosphate. ATP + Pyridoxal <=> ADP + Pyridoxal phosphate (R00174, EC 2.7.1.35). Catalysed by pyridoxine kinase: NCAS0A04530 (NCAS_0A04530), NCAS0G04040 (NCAS_0G04040).
* Pyridoxine <=> Pyridoxal. Pyridoxine + Oxygen <=> Pyridoxal + Hydrogen peroxide (R01711, EC 1.4.3.5). Catalysed by pyridoxamine 5'-phosphate oxidase: NCAS0A01910, NCAS0I01810.
* Pyridoxine => Pyridoxine phosphate. ATP + Pyridoxine <=> ADP + Pyridoxine phosphate (R01909, EC 2.7.1.35). Catalysed by pyridoxine kinase: NCAS0A04530, NCAS0G04040.
* Pyridoxamine phosphate => Pyridoxal phosphate. Pyridoxamine phosphate + H2O + Oxygen <=> Pyridoxal phosphate + Ammonia + Hydrogen peroxide (R00277, EC 1.4.3.5). Catalysed by pyridoxamine 5'-phosphate oxidase: NCAS0A01910, NCAS0I01810.
* Pyridoxamine <=> Pyridoxal. Pyridoxamine + H2O + Oxygen <=> Pyridoxal + Ammonia + Hydrogen peroxide (R01710, EC 1.4.3.5). Catalysed by pyridoxamine 5'-phosphate oxidase: NCAS0A01910, NCAS0I01810.
* Pyridoxamine => Pyridoxamine phosphate. ATP + Pyridoxamine <=> ADP + Pyridoxamine phosphate (R02493, EC 2.7.1.35). Catalysed by pyridoxine kinase: NCAS0A04530, NCAS0G04040.

Modules complete in this genome
* Pyridoxal phosphate biosynthesis, R5P + glyceraldehyde-3P + glutamine => pyridoxal-P (M00916)
